MapMan bin: Phytohormone action > strigolactone > biosynthesis > monooxygenase (MAX1)
Species: Trochodendron aralioides
Database: MapMan bin assignment (PLAZA 5.0)
Identifier: 11.9.1.4
Parent bin: Phytohormone action > strigolactone > biosynthesis

Genes assigned to this bin (1):
- TAR624G0243
